MapMan bin: Amino acid metabolism > biosynthesis > aspartate family > asparagine > L-asparaginase
Species: Vaccinium macrocarpon
Database: MapMan bin assignment (PLAZA 5.0)
Identifier: 4.1.2.1.2
Parent bin: Amino acid metabolism > biosynthesis > aspartate family > asparagine

Genes assigned to this bin (3):
- vmacro17636
- vmacro21485
- vmacro23113
